Organism: Lipotes vexillifer. Proteins placed by automatic annotation (unreviewed entries).

Sub-pathway: isocitrate from oxaloacetate
Step 1 of 2: citrate synthase (unknown stereospecificity) (EC 2.3.3.16); citrate (Si)-synthase (EC 2.3.3.1). Genes: CS (A0A340Y8J5)
  oxaloacetate + acetyl-CoA + H2O = citrate + CoA + H(+) [RHEA:16845]
Step 2 of 2: aconitate hydratase (EC 4.2.1.3). Genes: ACO2 (A0A340X434)
  citrate = D-threo-isocitrate [RHEA:10336]

Sub-pathway: succinyl-CoA from 2-oxoglutarate (dehydrogenase route)
Step 1 of 1: dihydrolipoyllysine-residue succinyltransferase (EC 2.3.1.61). Genes: DLST (A0A340XI89)
  N(6)-[(R)-dihydrolipoyl]-L-lysyl-[protein] + succinyl-CoA = N(6)-[(R)-S(8)-succinyldihydrolipoyl]-L-lysyl-[protein] + CoA [RHEA:15213]

Sub-pathway: succinate from succinyl-CoA (ligase route)
Step 1 of 1: succinate--CoA ligase (ADP-forming) (EC 6.2.1.5). Genes: SUCLA2 (A0A340Y4T9)
  succinate + ATP + CoA = succinyl-CoA + ADP + phosphate [RHEA:17661]
Step 1 of 1: succinate--CoA ligase (ADP-forming) (EC 6.2.1.5); succinate--CoA ligase (GDP-forming) (EC 6.2.1.4). Genes: SUCLG1 (A0A340YAC7)
  succinate + ATP + CoA = succinyl-CoA + ADP + phosphate [RHEA:17661]
  GTP + succinate + CoA = succinyl-CoA + GDP + phosphate [RHEA:22120]
Step 1 of 1: succinate--CoA ligase (GDP-forming) (EC 6.2.1.4). Genes: LOC103077858 (A0A340WJT3)
  GTP + succinate + CoA = succinyl-CoA + GDP + phosphate [RHEA:22120]

Sub-pathway: fumarate from succinate (eukaryal route)
Step 1 of 1: succinate dehydrogenase (EC 1.3.5.1). Genes: SDHA (A0A340YKG4)
  a quinone + succinate = fumarate + a quinol [RHEA:40523]
Step 1 of 1: succinate dehydrogenase (EC 1.3.5.1). Genes: SDHB (A0A340XCW8)
  a quinone + succinate = fumarate + a quinol [RHEA:40523]
  (R)-malate + a quinone = enol-oxaloacetate + a quinol [RHEA:79827]
  (S)-malate + a quinone = enol-oxaloacetate + a quinol [RHEA:79831]

Sub-pathway: (S)-malate from fumarate
Step 1 of 1: fumarate hydratase (EC 4.2.1.2). Genes: FH (A0A340XMN9)
  (S)-malate = fumarate + H2O [RHEA:12460]

Pathway: tricarboxylic acid cycle (carbohydrate metabolism) in Lipotes vexillifer.
